One subsystem of EMBL GEMs Pseudooctadecabacter jejudonensis CECT 8397, a genome-scale metabolic model of Pseudooctadecabacter jejudonensis CECT 8397: 3 reactions and 8 genes.
The model file names no subsystems; reactions are grouped by the subsystem or pathway that their identifiers have in BiGG, VMH, KEGG or MetaCyc, so a group may be only a fragment of its pathway.

reaction | equation | compartment | EC | gene rule | PMID
Glutamine synthetase | ATP + L-Glutamate + Ammonium -> ADP + L-Glutamine + H+ + Phosphate | cytosol | 6.3.1.2 | WP_085862545.1 or WP_085863492.1 or WP_085865540.1 | -
Glutamate synthase (NADPH) | 2-Oxoglutarate + L-Glutamine + H+ + Nicotinamide adenine dinucleotide phosphate - reduced -> 2 L-Glutamate + Nicotinamide adenine dinucleotide phosphate | cytosol | 1.4.1.13 | (WP_085862668.1 and WP_085863574.1) or (WP_085864101.1 and WP_085864102.1) | -
Glutamate dehydrogenase  NAD | L-Glutamate + H2O + Nicotinamide adenine dinucleotide -> 2-Oxoglutarate + H+ + Nicotinamide adenine dinucleotide - reduced + Ammonium | cytosol | 1.4.1.4 | WP_085864426.1 | -

Subsystem: Glutamate metabolism